Polyketide sugar unit biosynthesis - Caldichromatium japonicum
KEGG pathway cjap00523
Organism: Caldichromatium japonicum (Prokaryotes > Bacteria > other Gammaproteobacteria > Caldichromatium)
The steps and any description are KEGG's general ones. This genome's genes are matched to them by orthology.
Class: Metabolism > Metabolism of terpenoids and polyketides

## dTDP-L-Rha biosynthesis, Glc-1P => dTDP-L-Rha (module M00793, complete in this genome)
1) D-Glucose 1-phosphate => dTDP-glucose. dTTP + D-Glucose 1-phosphate <=> Diphosphate + dTDP-glucose (R02328, EC 2.7.7.24). Catalysed by glucose-1-phosphate thymidylyltransferase: rfbA (GWK36_12405).
2) dTDP-glucose => dTDP-4-oxo-6-deoxy-D-glucose. dTDP-glucose <=> dTDP-4-oxo-6-deoxy-D-glucose + H2O (R06513, EC 4.2.1.46). Catalysed by dTDP-glucose 4,6-dehydratase: rfbB (GWK36_12400).
3) dTDP-4-oxo-6-deoxy-D-glucose <=> dTDP-4-dehydro-beta-L-rhamnose (R06514, EC 5.1.3.13). Catalysed by dTDP-4-dehydrorhamnose 3,5-epimerase: GWK36_09510, rfbC (GWK36_12410).
4) dTDP-4-dehydro-beta-L-rhamnose => dTDP-L-rhamnose. dTDP-L-rhamnose + NADP+ <=> dTDP-4-dehydro-beta-L-rhamnose + NADPH + H+ (R02777, EC 1.1.1.133). Catalysed by dTDP-4-dehydrorhamnose reductase: rfbD (GWK36_12415).

## Compounds on the reference map, across all species
D-Glucose 1-phosphate; dTDP-4-dehydro-beta-L-rhamnose; dTDP-glucose; dTDP-6-deoxy-beta-L-talose; dTDP-L-rhamnose; dTDP-4-amino-4,6-dideoxy-D-glucose; dTDP-D-glucuronate; dTDP-3,4-dioxo-2,6-dideoxy-D-glucose; dTDP-D-fucose; dTDP-4-dimethylamino-4,6-dideoxy-5-C-methyl-D-allose; dTDP-4-oxo-5-C-methyl-L-rhamnose; dTDP-4-amino-4,6-dideoxy-5-C-methyl-D-allose; dTDP-4-oxo-6-deoxy-D-glucose; dTDP-3-oxo-6-deoxy-D-glucose; dTDP-3-oxo-4,6-dideoxy-D-glucose; dTDP-3-amino-3,4,6-trideoxy-D-glucose; dTDP-D-desosamine; dTDP-6-deoxy-D-allose; dTDP-3-methyl-4-oxo-2,6-dideoxy-L-allose; dTDP-L-mycarose; Maltol; dTDP-L-megosamine; dTDP-L-olivose; dTDP-L-oleandrose; dTDP-4-oxo-2,6-dideoxy-D-glucose; dTDP-3-amino-3,6-dideoxy-D-glucose; dTDP-4-oxo-6-deoxy-D-allose; dTDP-4-oxo-2,6-dideoxy-L-mannose; dTDP-4-oxo-2,6-dideoxy-D-allose; dTDP-D-mycaminose; dTDP-3-amino-2,3,6-trideoxy-4-keto-D-glucose; dTDP-5-dimethyl-L-lyxose; dTDP-3-oxo-2,6-dideoxy-D-glucose; dTDP-2,6-dideoxy-D-kanosamine; dTDP-D-angolosamine; dTDP-4-oxo-2,3,6-trideoxy-D-glucose; dTDP-4-amino-2,3,4,6-tetradeoxy-D-glucose; dTDP-D-forosamine; dTDP-3-methyl-4-oxo-2,6-dideoxy-D-glucose; dTDP-3-amino-3,6-dideoxy-alpha-D-galactopyranose; dTDP-3-dimethylamino-3,6-dideoxy-alpha-D-galactopyranose; dTDP-3-dehydro-6-deoxy-alpha-D-galactopyranose; dTDP-3-acetamido-3,6-dideoxy-alpha-D-galactopyranose; dTDP-alpha-D-fucofuranose; dTDP-3-O-methyl-4-oxo-2,6-dideoxy-L-mannose; dTDP-3-N,N-dimethylamino-2,3,6-trideoxy-4-keto-D-glucose; dTDP-3-N,N-dimethylamino-4-oxo-2,3,6-trideoxy-L-allose; dTDP-4-hydroxyamino-4,6-dideoxy-alpha-D-glucose; dTDP-4-deoxy-4-thio-alpha-D-digitoxose; dTDP-3-O-methyl-beta-L-rhamnose; dTDP-4-oxo-alpha-D-xylose; dTDP-4-oxo-2-deoxy-alpha-D-pentos-2-ene; dTDP-4-oxo-2-deoxy-beta-L-xylose; dTDP-4-amino-2,4-dideoxy-beta-L-xylose; dTDP-4-methylamino-2,4-dideoxy-beta-L-xylose; dTDP-4-ethylamino-3-O-methyl-2,4-dideoxy-L-threo-pentopyranose; dTDP-3-methyl-4-oxo-alpha-D-ribopyranose; dTDP-madurosamine

## Modules complete in this genome
  dTDP-L-Rha biosynthesis, Glc-1P => dTDP-L-Rha (M00793)

## Related pathways
  Novobiocin biosynthesis; Amino sugar and nucleotide sugar metabolism; Streptomycin biosynthesis
